Dimethylallyl diphosphate biosynthesis in Trichinella patagoniensis

Class: Isoprenoid biosynthesis. Proteins placed by automatic annotation (unreviewed entries).

Sub-pathway: dimethylallyl diphosphate from isopentenyl diphosphate
Step 1 of 1: isopentenyl-diphosphate Delta-isomerase (EC 5.3.3.2). Genes: RPL27A (T12_9926, A0A0V1A0R8)
  isopentenyl diphosphate = dimethylallyl diphosphate [RHEA:23284]
